Fatty acid biosynthesis in Croceibacterium soli

Class: Lipid metabolism. Proteins placed by automatic annotation (unreviewed entries).

Member: enoyl-[acyl-carrier-protein] reductase (NADH) (EC 1.3.1.9). Genes: fabI (GRI75_00615, A0A6I4UQT0)
  a 2,3-saturated acyl-[ACP] + NAD(+) = a (2E)-enoyl-[ACP] + NADH + H(+) [RHEA:10240]
Member: beta-ketoacyl-[acyl-carrier-protein] synthase III (EC 2.3.1.180). Genes: fabH (GRI75_05845, A0A6I4URA2)
  malonyl-[ACP] + acetyl-CoA + H(+) = 3-oxobutanoyl-[ACP] + CO2 + CoA [RHEA:12080]
Member: 3-oxoacyl-[acyl-carrier-protein] reductase (EC 1.1.1.100). Genes: fabG (GRI75_04570, A0A6I4UTS3)
  a (3R)-hydroxyacyl-[ACP] + NADP(+) = a 3-oxoacyl-[ACP] + NADPH + H(+) [RHEA:17397]
Member: beta-ketoacyl-[acyl-carrier-protein] synthase I (EC 2.3.1.41); beta-ketoacyl-[acyl-carrier-protein] synthase II (EC 2.3.1.179). Genes: fabF (GRI75_06405, A0A6I4UUT6)
  a fatty acyl-[ACP] + malonyl-[ACP] + H(+) = a 3-oxoacyl-[ACP] + holo-[ACP] + CO2 [RHEA:22836]
  (9Z)-hexadecenoyl-[ACP] + malonyl-[ACP] + H(+) = 3-oxo-(11Z)-octadecenoyl-[ACP] + holo-[ACP] + CO2 [RHEA:55040]
Other members. Genes: accB (GRI75_05980, A0A6I4UQP2), acpP (GRI75_06400, A0A6I4UQW5), GRI75_07065 (A0A6I4URI2)
